Pathway: Phototransduction - fly - Osmerus eperlanus (European smelt)
KEGG pathway oep04745
Organism: Osmerus eperlanus (European smelt) (Eukaryotes > Animals > Fishes > other Teleostei)
The steps and any description are KEGG's general ones. This genome's genes are matched to them by orthology.
Class: Organismal Systems > Sensory system

Interactions and regulation (reference wiring, genes placed by orthology)
* Key: -> activation, -| inhibition, => induced expression, =| repressed expression, --- binding, -+- dissociation, ..> indirect effect, -/- lost interaction, ... state change.
* calml4b group (calml4b, calm2a, calm1a, calm3a, calm3b, 134024508 [CALM], 134025236 [CALM], 134027686 [CALM]) --- myo3a/134017042 [MYO3]
* myo3a/134017042 [MYO3] --- actb1/actb2
* gng13a/gng13b -> plcb1 group (plcb1, plcb3, plcb1l, plcb2, 134025172 [PLCB])
* plcb1 group -> Diacylglycerol; D-myo-Inositol 1,4,5-trisphosphate
* Diacylglycerol -> prkcab/134009180 [PRKCA]
* prkcab/134009180 [PRKCA] -> trpc4b/134013501 [TRPC4] (phosphorylation)
* D-myo-Inositol 1,4,5-trisphosphate -> itpr1b/134023779 [ITPR1]
* Arachidonate -> trpc4b/134013501 [TRPC4]
* Calcium cation -> prkcab/134009180 [PRKCA]
* Calcium cation --- calml4b group
* Calcium cation ..> trpc4b/134013501 [TRPC4]

Genes
* grk3 (134039077): (RefSeq) LOW QUALITY PROTEIN: beta-adrenergic receptor kinase 2 [K00910; EC 2.7.11.15]
* calml4b (134020712): (RefSeq) calmodulin-like protein 4 [K02183]
* calm2a (134022391): (RefSeq) calmodulin 2a (phosphorylase kinase, delta) [K02183]
* 134024508: calmodulin-alpha isoform X1 [K02183]
* 134025236: calglandulin-like [K02183]
* calm1a (134026731): (RefSeq) calmodulin-1a [K02183]
* 134027686: calmodulin-like protein 4 [K02183]
* calm3a (134028710): (RefSeq) calmodulin 3a (phosphorylase kinase, delta) [K02183]
* calm3b (134039281): (RefSeq) calmodulin 3b (phosphorylase kinase, delta) [K02183]
* 134009180: protein kinase C alpha type-like [K02677; EC 2.7.11.13]
* prkcab (134013092): (RefSeq) protein kinase C alpha type isoform X1 [K02677; EC 2.7.11.13]
* camk2d1 (134010034): (RefSeq) calcium\/calmodulin-dependent protein kinase type II delta 1 chain isoform X1 [K04515; EC 2.7.11.17]
* 134012333: LOW QUALITY PROTEIN: calcium\/calmodulin-dependent protein kinase type II subunit beta-like [K04515; EC 2.7.11.17]
* camk2a (134013610): (RefSeq) calcium\/calmodulin-dependent protein kinase type II subunit alpha isoform X1 [K04515; EC 2.7.11.17]
* camk2g2 (134022273): (RefSeq) calcium\/calmodulin-dependent protein kinase type II delta chain isoform X1 [K04515; EC 2.7.11.17]
* camk2g1 (134031625): (RefSeq) calcium\/calmodulin-dependent protein kinase (CaM kinase) II gamma 1 [K04515; EC 2.7.11.17]
* camk2d2 (134033501): (RefSeq) calcium\/calmodulin-dependent protein kinase type II delta 2 chain [K04515; EC 2.7.11.17]
* camk2b2 (134038645): calcium\/calmodulin-dependent protein kinase type II subunit beta isoform X1 [K04515; EC 2.7.11.17]
* gng13a (134008965): guanine nucleotide-binding protein G(I)/G(S)/G(O) subunit gamma-13 [K04547]
* gng13b (134016635): guanine nucleotide-binding protein G(I)/G(S)/G(O) subunit gamma-13 [K04547]
* itpr1b (134022054): inositol 1,4,5-triphosphate receptor type 1 [K04958]
* 134023779: inositol 1,4,5-triphosphate receptor type 1 [K04958]
* 134013501: transient receptor potential cation channel subfamily C member 4 [K04967]
* trpc4b (134028639): transient receptor potential cation channel subfamily C member 4 [K04967]
* actb1 (134009075): actin beta/gamma 1 [K05692]
* actb2 (134039567): actin beta/gamma 1 [K05692]
* plcb1 (134007502): (RefSeq) 1-phosphatidylinositol 4,5-bisphosphate phosphodiesterase beta-1 isoform X1 [K05858; EC 3.1.4.11]
* plcb3 (134016748): (RefSeq) LOW QUALITY PROTEIN: 1-phosphatidylinositol 4,5-bisphosphate phosphodiesterase beta-3 [K05858; EC 3.1.4.11]
* plcb1l (134025170): (RefSeq) 1-phosphatidylinositol 4,5-bisphosphate phosphodiesterase beta-1 [K05858; EC 3.1.4.11]
* 134025172: 1-phosphatidylinositol 4,5-bisphosphate phosphodiesterase beta-4-like [K05858; EC 3.1.4.11]
* plcb2 (134026688): (RefSeq) 1-phosphatidylinositol 4,5-bisphosphate phosphodiesterase beta-2 [K05858; EC 3.1.4.11]
* 134017042: myosin-IIIb-like [K08834; EC 2.7.11.1]
* myo3a (134035045): (RefSeq) myosin-IIIa isoform X1 [K08834; EC 2.7.11.1]
* dagla (134028389): sn1-specific diacylglycerol lipase [K13806; EC 3.1.1.116]
* daglb (134031526): sn1-specific diacylglycerol lipase [K13806; EC 3.1.1.116]
* ppef1 (134007411): serine/threonine-protein phosphatase with EF-hands [K13807; EC 3.1.3.16]
* ppef2a (134011730): serine/threonine-protein phosphatase with EF-hands [K13807; EC 3.1.3.16]
* 134038438: serine/threonine-protein phosphatase with EF-hands [K13807; EC 3.1.3.16]
